Organism: Solanum lycopersicum

Inferred computationally, by protein orthology, from the curated rice pathway; names of forms and residue numbers follow that pathway's proteins.

Steps in order:

Reaction 1: geranylgeranyl diphosphate+NADPH->dihydrogeranylgeranyl-PP+NADP+
Reaction: geranylgeranyl diphosphate + NADPH → dihydrogeranylgeranyl-PP + NADP+
Location: plastid stroma
Catalyst: LOC101262299, oxidoreductase activity, acting on the CH-CH group of donors, NAD or NADP as acceptor (EC 1.3.1)
Where:
  geranylgeranyl diphosphate = 2-trans,6-trans,10-trans-geranylgeranyl diphosphate
Followed by: step 2

Reaction 2: dihydrogeranylgeranyl-PP+NADPH->tetrahydrogeranylgeranyl-PP+NADP+
Reaction: NADPH + dihydrogeranylgeranyl-PP → tetrahydrogeranylgeranyl-PP + NADP+
Location: plastid stroma
Catalyst: LOC101262299, oxidoreductase activity, acting on the CH-CH group of donors, NAD or NADP as acceptor (EC 1.3.1)
Followed by: step 3

Reaction 3: tetrahydrogeranylgeranyl-PP+NADPH->phytyl-PP+NADP+
Reaction: tetrahydrogeranylgeranyl-PP + NADPH → phytyl-PP + NADP+
Location: plastid stroma
Catalyst: LOC101262299, oxidoreductase activity, acting on the CH-CH group of donors, NAD or NADP as acceptor (EC 1.3.1)
Where:
  phytyl-PP = (E)-3,7,11,15-tetramethylhexadec-2-en-1-yl diphosphate

Participating genes (1): LOC101262299

Name of the pathway: Phytyl-PP biosynthesis
Plant Reactome R-SLY-1119602; GO: phytyl diphosphate biosynthetic process (GO:0033521)

Parent pathway: Secondary metabolism